GMP biosynthesis in Leptospira tipperaryensis

Class: Purine metabolism. Proteins placed by automatic annotation (unreviewed entries).

Other members. Genes: A0128_08950 (A0A1D7UWI2)
